Organism: Petunia axillaris
Source: MapMan bin assignment (PLAZA 5.0)

Subgroup 1 (1):
Peaxi162Scf00699g00210

Subgroup 2 (1):
Peaxi162Scf00374g00620

Subgroup 3 (2):
Peaxi162Scf00526g00822, Peaxi162Scf01101g00007

Subgroup 4 (1):
Peaxi162Scf00074g02034

Subgroup 5 (1):
Peaxi162Scf00699g00415

Subgroup 6 (2):
Peaxi162Scf01363g00027, Peaxi162Scf00231g00328

Subgroup 7 (4):
Peaxi162Scf00371g00071, Peaxi162Scf00449g00821, Peaxi162Scf00089g00024, Peaxi162Scf00128g00930

Subgroup 8 (14):
Peaxi162Scf00011g00157, Peaxi162Scf00025g03312, Peaxi162Scf00059g01716, Peaxi162Scf00069g00143, Peaxi162Scf00078g00249, Peaxi162Scf00106g00514, Peaxi162Scf00132g00020, Peaxi162Scf00225g00047, Peaxi162Scf00274g00119, Peaxi162Scf00360g00124, Peaxi162Scf00386g00224, Peaxi162Scf00451g00045, Peaxi162Scf00961g00415, Peaxi162Scf01122g00017

MapMan bin: Protein modification > phosphorylation > CMGC protein kinase superfamily > CDK protein kinase families
Identifier: 18.4.3.1
Parent bin: Protein modification > phosphorylation > CMGC protein kinase superfamily
Child terms with annotated genes: Protein modification > phosphorylation > CMGC protein kinase superfamily > CDK protein kinase families > protein kinase (CDKA) (1); Protein modification > phosphorylation > CMGC protein kinase superfamily > CDK protein kinase families > protein kinase (CDKB) (1); Protein modification > phosphorylation > CMGC protein kinase superfamily > CDK protein kinase families > protein kinase (CDKC) (2); Protein modification > phosphorylation > CMGC protein kinase superfamily > CDK protein kinase families > protein kinase (CDKD/CDK7) (1); Protein modification > phosphorylation > CMGC protein kinase superfamily > CDK protein kinase families > protein kinase (CDKE/CDK8) (1); Protein modification > phosphorylation > CMGC protein kinase superfamily > CDK protein kinase families > protein kinase (CDKF/CDK20) (2); Protein modification > phosphorylation > CMGC protein kinase superfamily > CDK protein kinase families > protein kinase (CDKG) (4); Protein modification > phosphorylation > CMGC protein kinase superfamily > CDK protein kinase families > protein kinase (CDK9) (14)
